Cytoskeleton organisation > microtubular network > microtubule Tubulin heterodimer formation > gamma-Tubulin Ring Complex (gamma-TuRC) > component GCP5
Lupinus albus, MapMan bin assignment (PLAZA 5.0)

Identifier: 20.1.2.1.5
Parent bin: Cytoskeleton organisation > microtubular network > microtubule Tubulin heterodimer formation > gamma-Tubulin Ring Complex (gamma-TuRC)

Genes assigned to this bin (1):
- Lalb_Chr08g0245691
